Fatty acid beta-oxidation in Cordyceps fumosorosea ARSEF 2679

Class: Lipid metabolism. Proteins placed by automatic annotation (unreviewed entries).

Member: enoyl-CoA hydratase 2 (EC 4.2.1.119); (3R)-hydroxyacyl-CoA dehydrogenase (EC 1.1.1.n12). Genes: ISF_05408 (A0A167U8B3)
  a (3R)-3-hydroxyacyl-CoA = a (2E)-enoyl-CoA + H2O [RHEA:26526]
  a (3R)-3-hydroxyacyl-CoA + NAD(+) = a 3-oxoacyl-CoA + NADH + H(+) [RHEA:32711]
Other members. Genes: ISF_04606 (A0A167WK83)
